One subsystem of EMBL GEMs Kozakia baliensis DSM 14400, a genome-scale metabolic model of Kozakia baliensis DSM 14400: 75 reactions and 67 genes.
The model file names no subsystems; reactions are grouped by the subsystem or pathway that their identifiers have in BiGG, VMH, KEGG or MetaCyc, so a group may be only a fragment of its pathway.

- (S)-Propane-1,2-diol [extracellular space] <-> (S)-Propane-1,2-diol [cytosol]. S-Propane-1,2-diol facilitated transport, encoded by WP_083278538.1.
- H+ + L-Lactaldehyde + NADH <-> (S)-Propane-1,2-diol + NAD+ in the cytosol. Lacaldehyde reductase (S-propane-1,2-diol forming) (EC 1.1.1.77), encoded by WP_070403652.1.
- H+ + NADH + 2-Dehydro-D-gluconate -> D-Gluconate + NAD+ in the cytosol. 2-dehydro-D-gluconate reductase (NADH), encoded by WP_070403385.1.
- 5-Dehydro-D-gluconate + H+ + NADPH <-> D-Gluconate + NADP+ in the cytosol. 5-dehydro-D-gluconate reductase (EC 1.1.1.69), encoded by WP_051625773.1.
- ATP + D-Gluconate -> 6-Phospho-D-gluconate + ADP + H+ in the cytosol. Gluconokinase (EC 2.7.1.12), encoded by WP_070402077.1 or WP_081827703.1.
- H+ + NADPH + 2-Dehydro-D-gluconate -> D-Gluconate + NADP+ in the cytosol. 2-dehydro-D-gluconate reductase (NADPH) (EC 1.1.1.215), encoded by WP_070403385.1.
- D-Ribulose 5-phosphate <-> D-Arabinose 5-phosphate in the cytosol. Arabinose-5-phosphate isomerase (EC 5.3.1.13), encoded by WP_070403599.1.
- N-acetylmuramate 6-phosphate + H2O -> N-Acetyl-D-glucosamine 6-phosphate + D-Lactate in the cytosol. N-acetylmuramate 6-phosphate hydrolase (EC 4.2.1.126), encoded by WP_070402540.1.
- N-Acetyl-D-glucosamine 6-phosphate + H2O -> Acetate + D-Glucosamine 6-phosphate in the cytosol. N-acetylglucosamine-6-phosphate deacetylase (EC 3.5.1.25), encoded by WP_070404183.1.
- D-Glucosamine 6-phosphate + H2O -> D-Fructose 6-phosphate + Ammonium in the cytosol. Glucosamine-6-phosphate deaminase (EC 3.5.99.6), encoded by WP_070404179.1.
- D-Mannose 6-phosphate <-> D-Fructose 6-phosphate in the cytosol. Mannose-6-phosphate isomerase (EC 5.3.1.8), encoded by WP_083278266.1.
- D-Glyceraldehyde + H+ + NADH <-> Glycerol + NAD+ in the cytosol. Alcohol dehydrogenase (glycerol) (EC 1.1.1.72), encoded by WP_070402264.1.
- ATP + Glycerol -> ADP + Glycerol 3-phosphate + H+ in the cytosol. Glycerol kinase (EC 2.7.1.30), encoded by WP_070402126.1.
- Glycerol 3-phosphate + NADP+ <-> Dihydroxyacetone phosphate + H+ + NADPH in the cytosol. Glycerol-3-phosphate dehydrogenase (NADP) (EC 1.1.1.94), encoded by WP_029605754.1.
- Glycerol 3-phosphate + H2O -> Glycerol + Phosphate in the cytosol. Glycerol-3-phosphatase (EC 3.1.3.21), encoded by WP_070401697.1.
- H2O + NADP+ + Propanal -> 2 H+ + NADPH + Propionate (n-C3:0) in the cytosol. Aldehyde dehydrogenase (propanal, NADP), encoded by WP_070403535.1.
- ATP + CoA + Propionate (n-C3:0) -> ADP + Phosphate + Propanoyl-CoA in the cytosol. Acetate-CoA ligase (ADP-forming) (EC 6.2.1.13), encoded by WP_070401819.1.
- 2-Oxobutanoate + CoA + Ferredoxin (oxidized form 4:2) <-> CO2 + H+ + Propanoyl-CoA + Ferredoxin (reduced form 4:2) in the cytosol. Pyruvate synthase, no gene assigned.
- Propanoyl-CoA + Succinate -> Propionate (n-C3:0) + Succinyl-CoA in the cytosol. Propanoyl-CoA: succinate CoA-transferase (EC 2.8.3.1), encoded by WP_070402291.1.
- ADP + Propanoyl phosphate <-> ATP + Propionate (n-C3:0) in the cytosol. Propionate kinase (EC 2.7.2.15), encoded by WP_070402537.1 or WP_070403825.1.
- Phosphate + Propanoyl-CoA -> CoA + Propanoyl phosphate in the cytosol. Phosphate acetyltransferase (EC 2.3.1.8), no gene assigned.
- Butanal + H2O + NAD+ -> Butyrate (n-C4:0) + 2 H+ + NADH in the cytosol. Aldehyde dehydrogenase (butanal, NAD), no gene assigned.
- Allantoate + 2 H+ + 2 H2O -> CO2 + 2 Ammonium + (-)-Ureidoglycolate in the cytosol. Allantoate amidohydrolase (EC 3.5.3.9), encoded by WP_070403442.1.
- D Arabinose <-> D-Ribulose in the cytosol. L-fucose isomerase (EC 5.3.1.3), encoded by WP_083278295.1.
- L-Arginine + H2O -> L-Citrulline + Ammonium in the cytosol. Arginine deiminase (EC 3.5.3.6), encoded by WP_070404248.1.
- H2O + Cyclic diguanosine monophosphate -> H+ + 5-Phosphoguanylyl(3->5)guanosine in the cytosol. 3,5-cyclic-nucleotide phosphodiesterase, encoded by WP_029604454.1 or WP_029604667.1 or WP_070402043.1 or WP_070402906.1 or WP_083278314.1.
- Cytidine + H2O -> Cytosine + D-Ribose in the cytosol. Cytidine hydrolase (EC 3.2.2.8), encoded by WP_070401996.1 or WP_070402036.1 or WP_070403368.1.
- ATP + D-Ribose -> ADP + H+ + Alpha-D-Ribose 5-phosphate in the cytosol. Ribokinase (EC 2.7.1.15), encoded by WP_070403291.1.
- ATP + Deoxyribose -> 2-Deoxy-D-ribose 5-phosphate + ADP + H+ in the cytosol. Deoxyribokinase (EC 2.7.1.15), encoded by WP_070403525.1.
- 2-Deoxy-D-ribose 5-phosphate -> Acetaldehyde + Glyceraldehyde 3-phosphate in the cytosol. Deoxyribose-phosphate aldolase (EC 4.1.2.4), encoded by WP_070401794.1.
- Acetaldehyde + H2O + NAD+ -> Acetate + 2 H+ + NADH in the cytosol. Aldehyde dehydrogenase (acetaldehyde, NAD) (EC 1.2.1.5), encoded by WP_070403535.1 or WP_070403652.1.
- Acetaldehyde + H2O + NADP+ -> Acetate + 2 H+ + NADPH in the cytosol. Aldehyde dehydrogenase (acetaldehyde, NADP) (EC 1.2.1.5), encoded by WP_070403535.1.
- 2-Dehydro-3-deoxy-D-galactonate 6-phosphate <-> Glyceraldehyde 3-phosphate + Pyruvate in the cytosol. 2-dehydro-3-deoxy-6-phosphogalactonate aldolase (EC 4.1.2.55), encoded by WP_070403380.1.
- D-Galactonate -> 2-Dehydro-3-deoxy-D-galactonate + H2O in the cytosol. Galactonate dehydratase (EC 4.2.1.6), encoded by WP_029603512.1 or WP_070403380.1.
- 2-Dehydro-3-deoxy-D-galactonate + ATP -> 2-Dehydro-3-deoxy-D-galactonate 6-phosphate + ADP + H+ in the cytosol. 2-dehydro-3-deoxygalactonokinase (EC 2.7.1.58), encoded by WP_070403381.1.
- ATP + D-Galactose <-> ADP + Alpha-D-Galactose 1-phosphate + H+ in the cytosol. Galactokinase (EC 2.7.1.6), no gene assigned.
- Beta D-Galactose -> D-Galactose in the periplasm. Aldose-1-epimerase (EC 5.1.3.3), encoded by WP_070401801.1.
- D-Glucuronate <-> D-Fructuronate in the cytosol. Glucuronate isomerase (D-glucuronate) (EC 5.3.1.12), no gene assigned.
- D-Mannonate + NAD+ <-> D-Fructuronate + H+ + NADH in the cytosol. Mannonate oxidoreductase (EC 1.1.1.57), encoded by WP_083278414.1.
- ATP + D-Mannose -> ADP + H+ + D-Mannose 6-phosphate in the cytosol. Hexokinase (D-mannose:ATP) (EC 2.7.1.7), encoded by WP_070404182.1.
- D-Mannose 1-phosphate <-> D-Mannose 6-phosphate in the cytosol. Phosphomannomutase (EC 5.4.2.8), encoded by WP_070402733.1 or WP_070402859.1.
- ATP + D-Fructose -> ADP + D-Fructose 6-phosphate + H+ in the cytosol. Hexokinase (D-fructose:ATP) (EC 2.7.1.4), encoded by WP_029605485.1 or WP_070404182.1.
- Hydroxypyruvate <-> 2-Hydroxy-3-oxopropanoate in the cytosol. Hydroxypyruvate isomerase (EC 5.3.1.22), no gene assigned.
- 2-Hydroxy-3-oxopropanoate + H+ + NADH <-> (R)-Glycerate + NAD+ in the cytosol. Tartronate semialdehyde reductase (EC 1.1.1.60), encoded by WP_083278398.1.
- H+ + Hydroxypyruvate + NADH -> (R)-Glycerate + NAD+ in the cytosol. Hydroxypyruvate reductase (NADH) (EC 1.1.1.81), encoded by WP_070403385.1 or WP_070404259.1.
- H+ + Hydroxypyruvate + NADPH -> (R)-Glycerate + NADP+ in the cytosol. Hydroxypyruvate reductase (NADPH) (EC 1.1.1.81), encoded by WP_070403385.1 or WP_070404259.1.
- 5-Dehydro-D-gluconate + H+ + NADH <-> L-Idonate + NAD+ in the cytosol. L-idonate 5-dehydrogenase (EC 1.1.1.366), encoded by WP_070401755.1.
- 5-Dehydro-D-gluconate + H+ + NADPH -> L-Idonate + NADP+ in the cytosol. L-indonate 5-dehydrogenase (NADP) (EC 1.1.1.264), encoded by WP_070401755.1.
- H2O + L-Lactaldehyde + NAD+ -> 2 H+ + L-Lactate + NADH in the cytosol. Lactaldehyde dehydrogenase (EC 1.2.1.22), encoded by WP_070402264.1 or WP_070403458.1 or WP_070403535.1.
- 2-Methylcitrate -> Cis-2-Methylaconitate + H2O in the cytosol. 2-methylcitrate dehydratase (EC 4.2.1.79), no gene assigned.
- Cis-2-Methylaconitate + H2O <-> Methylisocitrate in the cytosol. 2-methylisocitrate dehydratase (EC 4.2.1.99), encoded by WP_070402292.1.
- D-Mannonate -> 2-Dehydro-3-deoxy-D-gluconate + H2O in the cytosol. D-mannonate hydrolyase (EC 4.2.1.8), no gene assigned.
- 2-Dehydro-3-deoxy-D-gluconate + ATP -> 2-Dehydro-3-deoxy-D-gluconate 6-phosphate + ADP + H+ in the cytosol. 2-dehydro-3-deoxygluconokinase (EC 2.7.1.45), no gene assigned.
- Maltohexaose -> Maltotetraosyltrehalose in the cytosol. Maltooligosyltrehalose synthase (maltohexaose), encoded by WP_070401813.1.
- H2O + Maltotetraosyltrehalose -> Maltotetraose + Trehalose in the cytosol. Maltooligosyltrehalose trehalohydrolase (maltotetraosyltrehalose), encoded by WP_070401814.1.
- Maltotetraose -> Maltosyltrehalose in the cytosol. Maltooligosyltrehalose synthase (maltotetraose), encoded by WP_070401813.1.
- H2O + Maltosyltrehalose -> Maltose + Trehalose in the cytosol. Maltooligosyltrehalose trehalohydrolase (maltosyltrehalose), encoded by WP_070401814.1.
- H2O + Trehalose -> 2 D-Glucose in the cytosol. Alpha,alpha-trehalase (EC 3.2.1.28), encoded by WP_070403387.1.
- Maltoheptaose -> Maltopentaosyltrehalose in the cytosol. Maltooligosyltrehalose synthase (maltoheptaose), encoded by WP_070401813.1.
- H2O + Maltopentaosyltrehalose -> Maltopentaose + Trehalose in the cytosol. Maltooligosyltrehalose trehalohydrolase (maltopentaosyltrehalose), encoded by WP_070401814.1.
- Maltopentaose -> Maltotriosyltrehalose in the cytosol. Maltooligosyltrehalose synthase (maltopentaose), encoded by WP_070401813.1.
- H2O + Maltotriosyltrehalose -> Maltotriose + Trehalose in the cytosol. Maltooligosyltrehalose trehalohydrolase (maltotriosyltrehalose), encoded by WP_070401814.1.
- H2O + Maltotriose -> D-Glucose + Maltose in the cytosol. Maltodextrin glucosidase (maltotriose) (EC 3.2.1.20), no gene assigned.
- 2-Phosphoglycolate + H2O -> Glycolate + Phosphate in the cytosol. Phosphoglycolate phosphatase (EC 3.1.3.18), encoded by WP_070402662.1 or WP_070402858.1 or WP_083278521.1.
- D-Glucose 1-phosphate <-> D-Glucose 6-phosphate in the cytosol. Phosphoglucomutase (EC 5.4.2.5), encoded by WP_070402916.1 or WP_070402973.1 or WP_070403220.1.
- D-Glucose 6-phosphate + UDPglucose -> H+ + Alpha,alpha'-Trehalose 6-phosphate + UDP in the cytosol. Alpha,alpha-trehalose-phosphate synthase (UDP-forming) (EC 2.4.1.15), encoded by WP_070403347.1.
- H2O + Alpha,alpha'-Trehalose 6-phosphate -> Phosphate + Trehalose in the cytosol. Trehalose-phosphatase (EC 3.1.3.12), encoded by WP_070403347.1 or WP_070403825.1.
- H2O + Trehalose -> 2 D-Glucose in the periplasm. Alpha,alpha-trehalase (periplasm) (EC 3.2.1.28), encoded by WP_070403387.1.
- UDPglucose <-> UDPgalactose in the cytosol. UDPglucose 4-epimerase (EC 5.1.3.2), encoded by WP_070401901.1 or WP_070402189.1 or WP_070402490.1 or WP_070402513.1 or WP_070404132.1.
- H2O + Uridine -> D-Ribose + Uracil in the cytosol. Uridine hydrolase (EC 3.2.2.3), encoded by WP_070401996.1 or WP_070402036.1 or WP_070403368.1.
- D-Xylose <-> D-Xylulose in the cytosol. Xylose isomerase (EC 5.3.1.5), no gene assigned.
- ATP + D-Xylulose -> ADP + H+ + D-Xylulose 5-phosphate in the cytosol. Xylulokinase (EC 2.7.1.17), encoded by WP_070401681.1 or WP_070402350.1.
- L-Ribulose 5-phosphate <-> D-Xylulose 5-phosphate in the cytosol. L-ribulose-phosphate 4-epimerase (EC 5.1.3.4), encoded by WP_070404250.1.
- ATP + L-Xylulose -> ADP + H+ + L-Xylulose 5-phosphate in the cytosol. L-xylulokinase (EC 2.7.1.53), encoded by WP_070403718.1.
- L-Xylulose 5-phosphate -> L-Ribulose 5-phosphate in the cytosol. L-xylulose 5-phosphate 3-epimerase (EC 5.1.3.22), no gene assigned.

Genes: WP_083278538.1, WP_070403385.1, WP_051625773.1, WP_070403599.1, WP_070401819.1, WP_070402540.1, WP_070404183.1, WP_070402264.1, WP_070403535.1, WP_070403652.1, WP_070403442.1, WP_083278295.1, WP_070404248.1, WP_029604454.1, WP_029604667.1, WP_070402043.1, WP_070402906.1, WP_083278314.1, WP_070401996.1, WP_070402036.1, WP_070403368.1, WP_070403381.1, WP_070403380.1, WP_070403525.1, WP_070401794.1, WP_029605754.1, WP_070401697.1, WP_070404179.1, WP_029603512.1, WP_070401801.1, WP_070402126.1, WP_070402077.1, WP_081827703.1, WP_070404182.1, WP_029605485.1, WP_070404259.1, WP_070401755.1, WP_070403458.1, WP_083278266.1, WP_083278414.1, WP_070402292.1, WP_070401814.1, WP_070401813.1, WP_070402662.1, WP_070402858.1, WP_083278521.1, WP_070402916.1, WP_070402973.1, WP_070403220.1, WP_070402733.1, WP_070402859.1, WP_070402537.1, WP_070403825.1, WP_070402291.1, WP_070403291.1, WP_070404250.1, WP_070403347.1, WP_070403387.1, WP_083278398.1, WP_070401901.1, WP_070402189.1, WP_070402490.1, WP_070402513.1, WP_070404132.1, WP_070401681.1, WP_070402350.1, WP_070403718.1

Subsystem: Alternate Carbon Metabolism